Organism: Gossypium hirsutum
Source: MapMan bin assignment (PLAZA 5.0)

Component (31):
Gohir.A01G134000 Gohir.A01G200600 Gohir.A02G107105 Gohir.A04G055233 Gohir.A05G110300 Gohir.A05G137400 Gohir.A05G406500 Gohir.A06G075000 Gohir.A07G013700 Gohir.A08G054200 Gohir.A08G144100 Gohir.A10G004000 Gohir.A10G052400 Gohir.A11G315666 Gohir.A13G192100 Gohir.A13G216700 Gohir.D01G121300 Gohir.D01G190600 Gohir.D03G067300 Gohir.D04G009100 Gohir.D04G092316 Gohir.D05G110600 Gohir.D05G139400 Gohir.D06G073800 Gohir.D07G013500
Gohir.D08G165100 Gohir.D10G004000 Gohir.D10G054100 Gohir.D11G332800 Gohir.D13G197500 Gohir.D13G220300

Component (42):
Gohir.A01G091200, Gohir.A11G116000, Gohir.D08G035600, Gohir.A08G117300, Gohir.D13G136500, Gohir.A09G239950, Gohir.D02G054000, Gohir.D01G076520, Gohir.D11G344200, Gohir.A13G174100, Gohir.A02G048700, Gohir.A10G163100, Gohir.A09G004500, Gohir.D03G045500, Gohir.A10G207900, Gohir.A11G057250, Gohir.D07G198600, Gohir.D11G276200, Gohir.D08G138100, Gohir.D09G240733, Gohir.D10G216000, Gohir.D11G121200, Gohir.D05G298400, Gohir.A11G265900, Gohir.A05G176400,
Gohir.A01G217500, Gohir.A13G132600, Gohir.A11G148900, Gohir.D11G155950, Gohir.A07G192200, Gohir.D01G206200, Gohir.A13G133200, Gohir.A11G325200, Gohir.D13G179800, Gohir.D05G179300, Gohir.A02G134100, Gohir.D09G004000, Gohir.D10G169600, Gohir.A05G298700, Gohir.D11G061250, Gohir.A08G025100, Gohir.D13G136000

Component (19):
Gohir.1Z049609 Gohir.A01G100000 Gohir.A02G029200 Gohir.A07G050801 Gohir.A08G180300 Gohir.A08G211200 Gohir.A11G263900 Gohir.A11G292200 Gohir.A12G055300 Gohir.A12G190000 Gohir.D01G084500 Gohir.D02G037000 Gohir.D07G055300 Gohir.D08G199100 Gohir.D08G228000 Gohir.D11G274000 Gohir.D11G300200 Gohir.D12G054700 Gohir.D12G192400

MapMan bin: RNA biosynthesis > transcriptional regulation > NF-Y transcription factor complex
Identifier: 15.5.49
Parent bin: RNA biosynthesis > transcriptional regulation
Child terms with annotated genes: RNA biosynthesis > transcriptional regulation > NF-Y transcription factor complex > component NF-YA (31); RNA biosynthesis > transcriptional regulation > NF-Y transcription factor complex > component NF-YB (42); RNA biosynthesis > transcriptional regulation > NF-Y transcription factor complex > component NF-YC (19)
